# Arginine biosynthesis - Leishmania infantum
KEGG pathway lif00220
Organism: Leishmania infantum (Eukaryotes > Protists > Euglenozoa > Kinetoplasts)
The steps and any description are KEGG's general ones. This genome's genes are matched to them by orthology.
Class: Metabolism > Amino acid metabolism

## Reactions
* N-Acetyl-L-citrulline => L-Citrulline. N-Acetyl-L-citrulline + H2O <=> Acetate + L-Citrulline (R09107, EC 3.5.1.16). Catalysed by acetylornithine deacetylase: LINJ_07_0430, LINJ_29_1680.
* L-Citrulline + L-Aspartate => N-(L-Arginino)succinate. ATP + L-Citrulline + L-Aspartate <=> AMP + Diphosphate + N-(L-Arginino)succinate (R01954, EC 6.3.4.5). Catalysed by argininosuccinate synthase: LINJ_23_0300.
* Ammonia => L-Glutamine. ATP + L-Glutamate + Ammonia <=> ADP + Orthophosphate + L-Glutamine (R00253, EC 6.3.1.2). Catalysed by glutamine synthetase: LINJ_06_0370.
* L-Glutamine => Carbamoyl phosphate. 2 ATP + L-Glutamine + HCO3- + H2O <=> 2 ADP + Orthophosphate + L-Glutamate + Carbamoyl phosphate (R00575, EC 6.3.5.5). Catalysed by carbamoyl-phosphate synthase: LINJ_16_0590.
* N-Acetylornithine => L-Ornithine. N-Acetylornithine + H2O <=> Acetate + L-Ornithine (R00669, EC 3.5.1.16). Catalysed by acetylornithine deacetylase: LINJ_07_0430, LINJ_29_1680.
* L-Arginine => L-Ornithine + Urea. L-Arginine + H2O <=> L-Ornithine + Urea (R00551, EC 3.5.3.1). Catalysed by arginase: LINJ_35_1490.
* L-Glutamate <=> Ammonia. L-Glutamate + NAD+ + H2O <=> 2-Oxoglutarate + Ammonia + NADH + H+ (R00243, EC 1.4.1.2). Catalysed by glutamate dehydrogenase: GDH (LINJ_15_1070).
* L-Glutamate <=> Ammonia. L-Glutamate + NADP+ + H2O <=> 2-Oxoglutarate + Ammonia + NADPH + H+ (R00248, EC 1.4.1.4). Catalysed by glutamate dehydrogenase (NADP+): LINJ_28_3140.
* L-Glutamine => Ammonia. L-Glutamine + H2O <=> L-Glutamate + Ammonia (R00256, EC 6.3.5.5). Catalysed by carbamoyl-phosphate synthase: LINJ_16_0590.
* 2-Oxoglutarate => L-Glutamate. L-Alanine + 2-Oxoglutarate <=> Pyruvate + L-Glutamate (R00258, EC 2.6.1.2). Catalysed by alanine transaminase: ALAT (LINJ.12.0580).
* 2-Oxoglutarate => L-Glutamate. L-Aspartate + 2-Oxoglutarate <=> Oxaloacetate + L-Glutamate (R00355, EC 2.6.1.1). Catalysed by aspartate aminotransferase, cytoplasmic: LINJ_35_0840; aspartate aminotransferase, mitochondrial: LINJ_24_0370.
